Chorismate biosynthesis in Pseudoleptotrichia goodfellowii F0264

Class: Metabolic intermediate biosynthesis. Proteins placed by automatic annotation (unreviewed entries).

Sub-pathway: chorismate from D-erythrose 4-phosphate and phosphoenolpyruvate
Step 2 of 7: 3-dehydroquinate synthase (EC 4.2.3.4). Genes: aroB (HMPREF0554_1795, D0GLL6)
  7-phospho-2-dehydro-3-deoxy-D-arabino-heptonate = 3-dehydroquinate + phosphate [RHEA:21968]
Step 3 of 7: 3-dehydroquinate dehydratase (EC 4.2.1.10). Genes: aroQ (HMPREF0554_1211, D0GJM1)
  3-dehydroquinate = 3-dehydroshikimate + H2O [RHEA:21096]
Step 4 of 7: shikimate dehydrogenase (NADP(+)) (EC 1.1.1.25). Genes: aroE (HMPREF0554_1206, D0GJL6)
  shikimate + NADP(+) = 3-dehydroshikimate + NADPH + H(+) [RHEA:17737]
Step 5 of 7: shikimate kinase (EC 2.7.1.71). Genes: aroK (HMPREF0554_1210, D0GJM0)
  shikimate + ATP = 3-phosphoshikimate + ADP + H(+) [RHEA:13121]
Step 6 of 7: 3-phosphoshikimate 1-carboxyvinyltransferase (EC 2.5.1.19). Genes: aroA (HMPREF0554_1796, D0GLL7)
  3-phosphoshikimate + phosphoenolpyruvate = 5-O-(1-carboxyvinyl)-3-phosphoshikimate + phosphate [RHEA:21256]
Step 7 of 7: chorismate synthase (EC 4.2.3.5). Genes: aroC (HMPREF0554_1797, D0GLL8)
  5-O-(1-carboxyvinyl)-3-phosphoshikimate = chorismate + phosphate [RHEA:21020]
